D-alanine biosynthesis in Bradyrhizobium stylosanthis

Class: Amino-acid biosynthesis. Proteins placed by automatic annotation (unreviewed entries).

Sub-pathway: D-alanine from L-alanine
Step 1 of 1: alanine racemase (EC 5.1.1.1). Genes: FBZ96_102621 (A0A560E474)
  L-alanine = D-alanine [RHEA:20249]
